Organism: Halomonas alimentaria. Proteins placed by automatic annotation (unreviewed entries).

Sub-pathway: XMP from IMP
Step 1 of 1: IMP dehydrogenase (EC 1.1.1.205). Genes: guaB (GRB96_05470, A0A7X4W3S0)
  IMP + NAD(+) + H2O = XMP + NADH + H(+) [RHEA:11708]

Pathway: XMP biosynthesis via de novo pathway (purine metabolism) in Halomonas alimentaria.
